Ubiquinone biosynthesis in Bradyrhizobium stylosanthis

Class: Cofactor biosynthesis. Proteins placed by automatic annotation (unreviewed entries).

Member: 4-hydroxybenzoate polyprenyltransferase (EC 2.5.1.39). Genes: ubiA (FBZ96_10164, A0A560EAA3)
  all-trans-octaprenyl diphosphate + 4-hydroxybenzoate = 4-hydroxy-3-(all-trans-octaprenyl)benzoate + diphosphate [RHEA:27782]
Member: 2-methoxy-6-polyprenyl-1,4-benzoquinol methylase (EC 2.1.1.201); demethylmenaquinone methyltransferase (EC 2.1.1.163). Genes: ubiE (FBZ96_101882, A0A560ECG4)
  a 2-methoxy-6-(all-trans-polyprenyl)benzene-1,4-diol + S-adenosyl-L-methionine = a 5-methoxy-2-methyl-3-(all-trans-polyprenyl)benzene-1,4-diol + S-adenosyl-L-homocysteine + H(+) [RHEA:28286]
  a 2-demethylmenaquinol + S-adenosyl-L-methionine = a menaquinol + S-adenosyl-L-homocysteine + H(+) [RHEA:42640]
Member: 3-demethylubiquinol 3-O-methyltransferase (EC 2.1.1.64); 2-polyprenyl-6-hydroxyphenol methylase (EC 2.1.1.222). Genes: ubiG (FBZ96_11173, A0A560D585)
  a 3-demethylubiquinol + S-adenosyl-L-methionine = a ubiquinol + S-adenosyl-L-homocysteine + H(+) [RHEA:44380]
  a 3-(all-trans-polyprenyl)benzene-1,2-diol + S-adenosyl-L-methionine = a 2-methoxy-6-(all-trans-polyprenyl)phenol + S-adenosyl-L-homocysteine + H(+) [RHEA:31411]
Other members. Genes: FBZ96_1021233 (A0A560E5U7), FBZ96_101883 (A0A560ECI3), FBZ96_1011080 (A0A560ED06)
